Pathway: Porphyrin metabolism - Oxalobacter aliiformigenes
KEGG pathway oal00860
Organism: Oxalobacter aliiformigenes (Prokaryotes > Bacteria > Betaproteobacteria > Oxalobacter)
The steps and any description are KEGG's general ones. This genome's genes are matched to them by orthology.
Class: Metabolism > Metabolism of cofactors and vitamins

Reactions:
L-Glutamate => L-Glutamyl-tRNA(Glu). tRNA(Glu) + L-Glutamate + ATP <=> L-Glutamyl-tRNA(Glu) + Diphosphate + AMP (R05578, EC 6.1.1.17). Catalysed by glutamyl-tRNA synthetase: gltX (NB647_03770).
Cob(II)yrinate a,c diamide => Adenosyl cobyrinate a,c diamide. 2 ATP + 2 Cob(II)yrinate a,c diamide + [Reduced NADPH---hemoprotein reductase] <=> 2 Triphosphate + 2 Adenosyl cobyrinate a,c diamide + [Oxidized NADPH---hemoprotein reductase] (R12184, EC 2.5.1.17). Catalysed by cob(I)alamin adenosyltransferase: NB647_01100.
Cob(I)yrinate a,c diamide => Adenosyl cobyrinate a,c diamide. Cob(I)yrinate a,c diamide + ATP <=> Adenosyl cobyrinate a,c diamide + Triphosphate (R05220, EC 2.5.1.17). Catalysed by cob(I)alamin adenosyltransferase: NB647_01100.
Cob(I)alamin => Cobamide coenzyme. ATP + Cob(I)alamin <=> Triphosphate + Cobamide coenzyme (R01492, EC 2.5.1.17). Catalysed by cob(I)alamin adenosyltransferase: NB647_01100.
Cobinamide => Adenosyl cobinamide. ATP + Cobinamide <=> Triphosphate + Adenosyl cobinamide (R07268, EC 2.5.1.17). Catalysed by cob(I)alamin adenosyltransferase: NB647_01100.
